Organism: Paenibacillus polysaccharolyticus. Proteins placed by automatic annotation (unreviewed entries).

Member: acyl phosphate:glycerol-3-phosphate acyltransferase (EC 2.3.1.275). Genes: plsY (SAMN05720606_103377, A0A1G5EQ66)
  an acyl phosphate + sn-glycerol 3-phosphate = a 1-acyl-sn-glycero-3-phosphate + phosphate [RHEA:34075]
Member: phosphate acyltransferase (EC 2.3.1.274). Genes: plsX (SAMN05720606_117123, A0A1G5KXI6)
  a fatty acyl-[ACP] + phosphate = an acyl phosphate + holo-[ACP] [RHEA:42292]

Pathway: phospholipid metabolism (lipid metabolism) in Paenibacillus polysaccharolyticus.
